Ether lipid metabolism - Octopus bimaculoides (California two-spot octopus)
KEGG pathway obi00565
Organism: Octopus bimaculoides (California two-spot octopus) (Eukaryotes > Animals > other Protostomes > Mollusks)
Genes are placed on KEGG's reference pathway by orthology. The organism may not use every step.
Class: Metabolism > Lipid metabolism

[Sulfoglycolipids biosynthesis, ceramide/1-alkyl-2-acylglycerol => sulfatide/seminolipid (module M00067, complete in this genome)]
1) N-Acylsphingosine => Galactosylceramide. UDP-alpha-D-galactose + N-Acylsphingosine <=> UDP + Galactosylceramide (R01500, EC 2.4.1.47). Catalysed by ceramide galactosyltransferase: 106870503.
2) Galactosylceramide => Sulfatide. 3'-Phosphoadenylyl sulfate + Galactosylceramide <=> Adenosine 3',5'-bisphosphate + Sulfatide (R04017, EC 2.8.2.11). Catalysed by galactosylceramide sulfotransferase: 106874123, 106873268.
3) New starting compound: 1-Alkyl-2-acylglycerol => Galactosyl-1-alkyl-2-acylglycerol. 1-Alkyl-2-acylglycerol + UDP-alpha-D-galactose <=> Galactosyl-1-alkyl-2-acylglycerol + UDP (R10804, EC 2.4.1.47). Catalysed by ceramide galactosyltransferase: 106870503.
4) Galactosyl-1-alkyl-2-acylglycerol => Seminolipid. 3'-Phosphoadenylyl sulfate + Galactosyl-1-alkyl-2-acylglycerol <=> Adenosine 3',5'-bisphosphate + Seminolipid (R10805, EC 2.8.2.11). Catalysed by galactosylceramide sulfotransferase: 106874123, 106873268.

[Further reactions]
  O-1-Alk-1-enyl-2-acyl-sn-glycero-3-phosphoethanolamine => 1-(1-Alkenyl)-sn-glycero-3-phosphoethanolamine. O-1-Alk-1-enyl-2-acyl-sn-glycero-3-phosphoethanolamine + H2O <=> 1-(1-Alkenyl)-sn-glycero-3-phosphoethanolamine + Carboxylate (R07379, EC 3.1.1.4). Catalysed by secretory phospholipase A2: 106872178, 106876694, 106876697, 106883552; cytosolic phospholipase A2: 106876643.
  1-(1-Alkenyl)-sn-glycero-3-phosphoethanolamine => 1-(1-Alkenyl)-sn-glycerol. 1-(1-Alkenyl)-sn-glycero-3-phosphoethanolamine + H2O <=> 1-(1-Alkenyl)-sn-glycerol + Ethanolamine phosphate (R07380, EC 3.1.4.-). Catalysed by ectonucleotide pyrophosphatase/phosphodiesterase family member 6: 106879300.
  1-(1-Alkenyl)-sn-glycero-3-phosphoethanolamine => 1-(1-Alkenyl)-sn-glycero-3-phosphate. 1-(1-Alkenyl)-sn-glycero-3-phosphoethanolamine + H2O <=> 1-(1-Alkenyl)-sn-glycero-3-phosphate + Ethanolamine (R07388, EC 3.1.4.39). Catalysed by lysophospholipase D: 106881455.
  O-1-Alk-1-enyl-2-acyl-sn-glycero-3-phosphoethanolamine <=> 1-Alkenyl-2-acylglycerol. O-1-Alk-1-enyl-2-acyl-sn-glycero-3-phosphoethanolamine + CMP <=> 1-Alkenyl-2-acylglycerol + CDP-ethanolamine (R07384, EC 2.7.8.1). Catalysed by ethanolaminephosphotransferase: 106883588; choline/ethanolamine phosphotransferase: 106867824.
  O-1-Alk-1-enyl-2-acyl-sn-glycero-3-phosphoethanolamine => 2-Acyl-1-(1-alkenyl)-sn-glycero-3-phosphate. O-1-Alk-1-enyl-2-acyl-sn-glycero-3-phosphoethanolamine + H2O <=> 2-Acyl-1-(1-alkenyl)-sn-glycero-3-phosphate + Ethanolamine (R07385, EC 3.1.4.4). Catalysed by phospholipase D1/2: 106868096; phospholipase D3/4: 106877175, 106877176.
  1-Alkyl-2-acetyl-sn-glycerol => 2-Acetyl-1-alkyl-sn-glycero-3-phosphocholine. CDP-choline + 1-Alkyl-2-acetyl-sn-glycerol <=> CMP + 2-Acetyl-1-alkyl-sn-glycero-3-phosphocholine (R04321, EC 2.7.8.2). Catalysed by choline/ethanolamine phosphotransferase: 106867824.
  2-Acetyl-1-alkyl-sn-glycero-3-phosphocholine => 1-Organyl-2-lyso-sn-glycero-3-phosphocholine. 2-Acetyl-1-alkyl-sn-glycero-3-phosphocholine + H2O <=> 1-Organyl-2-lyso-sn-glycero-3-phosphocholine + Acetate (R04452, EC 3.1.1.47). Catalysed by platelet-activating factor acetylhydrolase: 106883019; platelet-activating factor acetylhydrolase IB subunit alpha: 106869563; platelet-activating factor acetylhydrolase IB subunit beta/gamma: 106875576.
  1-Organyl-2-lyso-sn-glycero-3-phosphocholine => 2-Acetyl-1-alkyl-sn-glycero-3-phosphocholine. Acetyl-CoA + 1-Organyl-2-lyso-sn-glycero-3-phosphocholine <=> CoA + 2-Acetyl-1-alkyl-sn-glycero-3-phosphocholine (R03437, EC 2.3.1.67). Catalysed by lysophosphatidylcholine acyltransferase / lyso-PAF acetyltransferase: 106881720.
  1-Organyl-2-lyso-sn-glycero-3-phosphocholine => 1-Radyl-2-acyl-sn-glycero-3-phosphocholine. Acyl-CoA + 1-Organyl-2-lyso-sn-glycero-3-phosphocholine <=> CoA + 1-Radyl-2-acyl-sn-glycero-3-phosphocholine (R03438, EC 2.3.1.23). Catalysed by lysophosphatidylcholine acyltransferase / lyso-PAF acetyltransferase: 106881720.
  1-Radyl-2-acyl-sn-glycero-3-phosphocholine => 1-Organyl-2-lyso-sn-glycero-3-phosphocholine. 1-Radyl-2-acyl-sn-glycero-3-phosphocholine + H2O <=> 1-Organyl-2-lyso-sn-glycero-3-phosphocholine + Carboxylate (R07387, EC 3.1.1.4). Catalysed by secretory phospholipase A2: 106872178, 106876694, 106876697, 106883552; cytosolic phospholipase A2: 106876643.
  2-Acyl-1-alkyl-sn-glycero-3-phosphate => 1-Alkyl-2-acylglycerol. 2-Acyl-1-alkyl-sn-glycero-3-phosphate + H2O <=> 1-Alkyl-2-acylglycerol + Orthophosphate (R04162, EC 3.1.3.4). Catalysed by phospholipid phosphatase: 106868070, 106880088.
  1-Alkyl-2-acylglycerol => 1-Alkyl-2-acylglycerophosphoethanolamine. CDP-ethanolamine + 1-Alkyl-2-acylglycerol <=> CMP + 1-Alkyl-2-acylglycerophosphoethanolamine (R06364, EC 2.7.8.1). Catalysed by ethanolaminephosphotransferase: 106883588; choline/ethanolamine phosphotransferase: 106867824.
  1-Alkyl-2-acylglycerophosphoethanolamine => O-1-Alk-1-enyl-2-acyl-sn-glycero-3-phosphoethanolamine. 1-Alkyl-2-acylglycerophosphoethanolamine + 2 Ferrocytochrome b5 + Oxygen + 2 H+ <=> O-1-Alk-1-enyl-2-acyl-sn-glycero-3-phosphoethanolamine + 2 Ferricytochrome b5 + 2 H2O (R04571, EC 1.14.19.77). Catalysed by plasmanylethanolamine desaturase: 106877806.
  1-Alkyl-2-acylglycerol => 1-Radyl-2-acyl-sn-glycero-3-phosphocholine. 1-Alkyl-2-acylglycerol + CDP-choline <=> 1-Radyl-2-acyl-sn-glycero-3-phosphocholine + CMP (R07389, EC 2.7.8.2). Catalysed by choline/ethanolamine phosphotransferase: 106867824.
  Acylglycerone phosphate => O-Alkylglycerone phosphate. Acylglycerone phosphate + Long-chain alcohol <=> O-Alkylglycerone phosphate + Long-chain acid anion (R04311, EC 2.5.1.26). Catalysed by alkyldihydroxyacetonephosphate synthase: 106871118.

[Modules complete in this genome]
  Sulfoglycolipids biosynthesis, ceramide/1-alkyl-2-acylglycerol => sulfatide/seminolipid (M00067)
